Organism: Pseudoalteromonas espejiana. Proteins placed by automatic annotation (unreviewed entries).

Sub-pathway: glycine from L-serine
Step 1 of 1: glycine hydroxymethyltransferase (EC 2.1.2.1). Genes: glyA (PES01_26600, A0A510XXN9)
  (6R)-5,10-methylene-5,6,7,8-tetrahydrofolate + glycine + H2O = (6S)-5,6,7,8-tetrahydrofolate + L-serine [RHEA:15481]

Pathway: glycine biosynthesis (amino-acid biosynthesis) in Pseudoalteromonas espejiana.
